Citric Acid Cycle in Aequorivita sublithincola DSM 14238
Subsystem of EMBL GEMs Aequorivita sublithincola DSM 14238, a genome-scale metabolic model of Aequorivita sublithincola DSM 14238. It holds 14 reactions and 15 genes.
The model file names no subsystems; reactions are grouped by the subsystem or pathway that their identifiers have in BiGG, VMH, KEGG or MetaCyc, so a group may be only a fragment of its pathway.

reaction | equation | compartment | EC | gene rule | PMID
Oxoglutarate dehydrogenase (dihydrolipoamide S-succinyltransferase) | CoA + S Succinyldihydrolipoamide → Succinyl-CoA + Dihydrolipoamide | cytosol | 2.3.1.61 | WP_014782186.1 or WP_014782802.1 | -
Succinyl-CoA synthetase (ADP-forming) | ATP + CoA + Succinate ⇌ ADP + Phosphate + Succinyl-CoA | cytosol | 6.2.1.5 | WP_014780847.1 and WP_014783356.1 | -
Fumarase | Fumarate + H2O ⇌ L-Malate | cytosol | 4.2.1.2 | WP_014783665.1 | -
Malate dehydrogenase | L-Malate + NAD+ ⇌ H+ + NADH + Oxaloacetate | cytosol | 1.1.1.37 | WP_014781352.1 | -
Citrate synthase | Acetyl-CoA + H2O + Oxaloacetate → Citrate + CoA + H+ | cytosol | 2.3.3.3 | WP_014782664.1 | -
Aconitase | Citrate ⇌ Isocitrate | cytosol | 4.2.1.3 | WP_014781073.1 or WP_014781522.1 | -
Aconitase (half-reaction B, Isocitrate hydro-lyase) | Cis-Aconitate + H2O ⇌ Isocitrate | cytosol | 4.2.1.3 | WP_014781522.1 | -
Isocitrate dehydrogenase (NADP) | Isocitrate + NADP+ ⇌ 2-Oxoglutarate + CO2 + NADPH | cytosol | 1.1.1.42 | WP_014781043.1 | -
2-Oxogluterate dehydrogenase | 2-Oxoglutarate + CoA + NAD+ → CO2 + NADH + Succinyl-CoA | cytosol | 2.3.1.61 | WP_014782185.1 and WP_014782186.1 and WP_014783740.1 | -
2 oxoglutarate decarboxylase | 2-Oxoglutarate + H+ → CO2 + Succinic semialdehyde | cytosol | 4.1.1.71 | WP_014783288.1 | -
Aconitase (half-reaction A, Citrate hydro-lyase) | Citrate ⇌ Cis-Aconitate + H2O | cytosol | 4.2.1.3 | WP_014781522.1 | -
Malate dehydrogenase (ubiquinone 8 as acceptor) | L-Malate + Ubiquinone-8 → Oxaloacetate + Ubiquinol-8 | cytosol | - | WP_014782866.1 | -
Malate dehydrogenase (menaquinone 8 as acceptor) | L-Malate + Menaquinone 8 → Menaquinol 8 + Oxaloacetate | cytosol | - | WP_014782866.1 | -
Succinate dehydrogenase | FADH2 + Fumarate → FAD + Succinate | cytosol | 1.3.5.1 | WP_014781520.1 | -